1-deoxy-D-xylulose 5-phosphate biosynthesis in Microbulbifer rhizosphaerae

Class: Metabolic intermediate biosynthesis. Proteins placed by automatic annotation (unreviewed entries).

Sub-pathway: 1-deoxy-D-xylulose 5-phosphate from D-glyceraldehyde 3-phosphate and pyruvate
Step 1 of 1: 1-deoxy-D-xylulose-5-phosphate synthase (EC 2.2.1.7). Genes: dxs (FHS09_000623, A0A7W4Z935)
  D-glyceraldehyde 3-phosphate + pyruvate + H(+) = 1-deoxy-D-xylulose 5-phosphate + CO2 [RHEA:12605]
